Organism: Thyridium curvatum. Proteins placed by automatic annotation (unreviewed entries).

Member: galactokinase (EC 2.7.1.6). Genes: E0L32_006829 (A0A507AY30)
  alpha-D-galactose + ATP = alpha-D-galactose 1-phosphate + ADP + H(+) [RHEA:13553]
Member: UDP-glucose--hexose-1-phosphate uridylyltransferase (EC 2.7.7.12). Genes: E0L32_007520 (A0A507AVN9)
  alpha-D-galactose 1-phosphate + UDP-alpha-D-glucose = alpha-D-glucose 1-phosphate + UDP-alpha-D-galactose [RHEA:13989]
Member: UDP-glucose 4-epimerase (EC 5.1.3.2). Genes: E0L32_006154 (A0A507B3X2)
  UDP-alpha-D-glucose = UDP-alpha-D-galactose [RHEA:22168]

Pathway: galactose metabolism (carbohydrate metabolism) in Thyridium curvatum.
